Organism: Pseudohalioglobus sediminis. Proteins placed by automatic annotation (unreviewed entries).

Member: purine-nucleoside phosphorylase (EC 2.4.2.1). Genes: F0M18_19630 (A0A5B0WME3)
  a purine D-ribonucleoside + phosphate = a purine nucleobase + alpha-D-ribose 1-phosphate [RHEA:19805]

Pathway: purine nucleoside salvage (purine metabolism) in Pseudohalioglobus sediminis.
